# Ubiquitin mediated proteolysis - Candidatus Caldarchaeum subterraneum
KEGG pathway csu04120
Organism: Candidatus Caldarchaeum subterraneum (Prokaryotes > Archaea > Nitrososphaerota > Caldarchaeum)
Projected from a reference pathway through KEGG orthologs, so not all of it need apply to this organism.
Class: Genetic Information Processing > Folding, sorting and degradation

Protein ubiquitination plays an important role in eukaryotic cellular processes. It mainly functions as a signal for 26S proteasome dependent protein degradation. The addition of ubiquitin to proteins being degraded is performed by a reaction cascade consisting of three enzymes, named E1 (ubiquitin activating enzyme), E2 (ubiquitin conjugating enzyme), and E3 (ubiquitin ligase). Each E3 has specificity to its substrate, or proteins to be targeted by ubiquitination. Many E3s are discovered in eukaryotes and they are classified into four types: HECT type, U-box type, single RING-finger type, and multi-subunit RING-finger type. Multi-subunit RING-finger E3s are exemplified by cullin-Rbx E3s and APC/C. They consist of a RING-finger-containing subunit (RBX1 or RBX2) that functions to bind E2s, a scaffold-like cullin molecule, adaptor proteins, and a target recognizing subunit that binds substrates.

## Genes
CSUB_C1087: large subunit ribosomal protein L40e [K02927]
CSUB_C0437: small subunit ribosomal protein S27Ae [K02977]
CSUB_C1476: ubiquitin-activating enzyme E1-like protein [K10686; EC 6.2.1.64]
